L-histidine degradation into L-glutamate in Streptomyces antioxidans

Class: Amino-acid degradation. Proteins placed by automatic annotation (unreviewed entries).

Sub-pathway: N-formimidoyl-L-glutamate from L-histidine
Step 1 of 3: histidine ammonia-lyase (EC 4.3.1.3). Genes: hutH (VT50_0221995, A0A1V4D254)
  L-histidine = trans-urocanate + NH4(+) [RHEA:21232]
Step 2 of 3: urocanate hydratase (EC 4.2.1.49). Genes: hutU (VT50_0221740, A0A1V4D2H1)
  4-imidazolone-5-propanoate = trans-urocanate + H2O [RHEA:13101]
Step 3 of 3: imidazolonepropionase (EC 3.5.2.7). Genes: hutI (VT50_0221725, A0A1V4D1P3)
  4-imidazolone-5-propanoate + H2O = N-formimidoyl-L-glutamate [RHEA:23660]
